SLAMF8: predicted functional interactions
Reactome functional interaction network. Organism: Homo sapiens.

- SLAMF8 has a predicted functional interaction (classifier score) with ADAMDEC1 (0.89), C1QC (0.89), CCR1 (0.89), CCR5 (0.90), CD2 (0.88), CD48 (0.89), CD84 (0.88), CD86 (0.90), CXCR6 (0.88), FCER1G (0.90), FCGR1A (0.89), GBP5 (0.88), GPR65 (0.90), HLA-DPA1 (0.89), HLA-DQA1 (0.90), IGSF6 (0.90), IL2RG (0.89), LCP2 (0.90), LILRB2 (0.90), LST1 (0.89), PIK3R5 (0.90), RNASE6 (0.91), SLAMF6 (0.89), SPN (0.89), TRBC1 (0.89), WAS (0.90).